Malonyl-CoA biosynthesis in Phaetusa simplex

Class: Lipid metabolism. Proteins placed by automatic annotation (unreviewed entries).

Other members. Genes: Acac (PHASIM_R12465, A0A7L4BB10)
